TCR signaling

Organism: Plasmodium falciparum
Source: Reactome R-PFA-202403; GO: T cell receptor signaling pathway (GO:0050852)

Inferred computationally, by protein orthology, from the curated human pathway; names of forms and residue numbers follow that pathway's proteins.

PMID: 9989491, 10375551, 12876557

Parent pathway: Adaptive Immune System
Contains the pathways:
- Downstream TCR signaling
- Generation of second messenger molecules

Participating genes (sub-pathways included) (2): PF3D7_1013500, PF3D7_1121900